MapMan bin: Protein modification > glycosylation > N-linked glycosylation > complex N-glycan maturation
Species: Malus domestica
Database: MapMan bin assignment (PLAZA 5.0)
Identifier: 18.1.1.6
Parent bin: Protein modification > glycosylation > N-linked glycosylation
Child terms with annotated genes: Protein modification > glycosylation > N-linked glycosylation > complex N-glycan maturation > class-I glucosidase I (3); Protein modification > glycosylation > N-linked glycosylation > complex N-glycan maturation > alpha-1,4-fucosyltransferase (3); Protein modification > glycosylation > N-linked glycosylation > complex N-glycan maturation > class-II glucosidase II heterodimer (3); Protein modification > glycosylation > N-linked glycosylation > complex N-glycan maturation > class-I alpha-mannosidase I (3); Protein modification > glycosylation > N-linked glycosylation > complex N-glycan maturation > class-II alpha-mannosidase II (2); Protein modification > glycosylation > N-linked glycosylation > complex N-glycan maturation > N-acetylglucosamine transferase (GnT-I) (2); Protein modification > glycosylation > N-linked glycosylation > complex N-glycan maturation > N-acetylglucosaminyltransferase (GnT-II) (2); Protein modification > glycosylation > N-linked glycosylation > complex N-glycan maturation > beta-1,2-xylosyltransferase (3); Protein modification > glycosylation > N-linked glycosylation > complex N-glycan maturation > alpha-1,3-fucosyltransferase (2); Protein modification > glycosylation > N-linked glycosylation > complex N-glycan maturation > beta-1,3-galactosyltransferase (2)

Protein modification > glycosylation > N-linked glycosylation > complex N-glycan maturation > class-I glucosidase I (3):
MD13G1116700, MD16G1117300, MD16G1117400

Protein modification > glycosylation > N-linked glycosylation > complex N-glycan maturation > alpha-1,4-fucosyltransferase (3):
MD08G1220600 MD10G1093700 MD15G1411300

Protein modification > glycosylation > N-linked glycosylation > complex N-glycan maturation > class-II glucosidase II heterodimer (3):
- MD03G1001800
- MD11G1001700
- MD15G1135800

Protein modification > glycosylation > N-linked glycosylation > complex N-glycan maturation > class-I alpha-mannosidase I (3):
- MD09G1160700
- MD13G1240100
- MD17G1146500

Protein modification > glycosylation > N-linked glycosylation > complex N-glycan maturation > class-II alpha-mannosidase II (2):
MD09G1040900 MD17G1042200

Protein modification > glycosylation > N-linked glycosylation > complex N-glycan maturation > N-acetylglucosamine transferase (GnT-I) (2):
MD05G1138700, MD10G1141600

Protein modification > glycosylation > N-linked glycosylation > complex N-glycan maturation > N-acetylglucosaminyltransferase (GnT-II) (2):
MD09G1126500, MD17G1116800

Protein modification > glycosylation > N-linked glycosylation > complex N-glycan maturation > beta-1,2-xylosyltransferase (3):
- MD03G1190200
- MD11G1206700
- MD11G1206800

Protein modification > glycosylation > N-linked glycosylation > complex N-glycan maturation > alpha-1,3-fucosyltransferase (2):
MD05G1081600, MD10G1094900

Protein modification > glycosylation > N-linked glycosylation > complex N-glycan maturation > beta-1,3-galactosyltransferase (2):
MD13G1071300 MD16G1072100
